CDP-diacylglycerol biosynthesis in Coccidioides immitis RS

Class: Phospholipid metabolism. Proteins placed by automatic annotation (unreviewed entries).

Sub-pathway: CDP-diacylglycerol from sn-glycerol 3-phosphate
Step 3 of 3: phosphatidate cytidylyltransferase (EC 2.7.7.41). Genes: CIMG_02451 (J3KLE9)
  a 1,2-diacyl-sn-glycero-3-phosphate + CTP + H(+) = a CDP-1,2-diacyl-sn-glycerol + diphosphate [RHEA:16229]

Not placed at a step:
Other members. Genes: CIMG_03361 (J3KB66)
